CADM3
Organism: Callithrix jacchus

Ligands in cell-cell communication lists:
CADM1: listed by ConnectomeDB2025; inferred from the human pair; PMID 15741237, 30131958
CADM2: listed by ConnectomeDB2025; inferred from the human pair; PMID 30131958
CADM3: listed by ConnectomeDB2025; inferred from the human pair; PMID 15741237, 30131958
CADM4: listed by ConnectomeDB2025; inferred from the human pair; PMID 30131958
NECTIN1: listed by ConnectomeDB2025; inferred from the human pair; PMID 15741237
NECTIN3: listed by ConnectomeDB2025; inferred from the human pair; PMID 15741237